Hydrogen sulfide biosynthesis in Candidatus Endolissoclinum faulkneri L5

Class: Sulfur metabolism. Proteins placed by automatic annotation (unreviewed entries).

Sub-pathway: sulfite from sulfate
Step 1 of 3: sulfate adenylyltransferase (EC 2.7.7.4); adenylyl-sulfate kinase (EC 2.7.1.25). Genes: cysN (P856_703, V9TX49)
  sulfate + ATP + H(+) = adenosine 5'-phosphosulfate + diphosphate [RHEA:18133]
  adenosine 5'-phosphosulfate + ATP = 3'-phosphoadenylyl sulfate + ADP + H(+) [RHEA:24152]
